Glycolysis in Methylovorus glucosotrophus SIP3-4

Class: Carbohydrate degradation. Proteins placed by automatic annotation (unreviewed entries).

Sub-pathway: D-glyceraldehyde 3-phosphate and glycerone phosphate from D-glucose
Step 2 of 4: glucose-6-phosphate isomerase (EC 5.3.1.9). Genes: pgi (Msip34_1269, C6XD90)
  alpha-D-glucose 6-phosphate = beta-D-fructose 6-phosphate [RHEA:11816]
Step 4 of 4: fructose-bisphosphate aldolase (EC 4.1.2.13). Genes: Msip34_0487 (C6X9B5)
  beta-D-fructose 1,6-bisphosphate = D-glyceraldehyde 3-phosphate + dihydroxyacetone phosphate [RHEA:14729]

Sub-pathway: D-glyceraldehyde 3-phosphate from glycerone phosphate
Step 1 of 1: triose-phosphate isomerase (EC 5.3.1.1). Genes: tpiA (Msip34_0669, C6XAI5)
  D-glyceraldehyde 3-phosphate = dihydroxyacetone phosphate [RHEA:18585]

Sub-pathway: pyruvate from D-glyceraldehyde 3-phosphate
Step 2 of 5: phosphoglycerate kinase (EC 2.7.2.3). Genes: pgk (Msip34_0485, C6X9B3)
  (2R)-3-phosphoglycerate + ATP = (2R)-3-phospho-glyceroyl phosphate + ADP [RHEA:14801]
Step 3 of 5: phosphoglycerate mutase (2,3-diphosphoglycerate-dependent) (EC 5.4.2.11); phosphoglycerate mutase (2,3-diphosphoglycerate-independent) (EC 5.4.2.12). Genes: gpmI (Msip34_0551, C6X9H9)
  (2R)-2-phosphoglycerate = (2R)-3-phosphoglycerate [RHEA:15901]
Step 4 of 5: phosphopyruvate hydratase (EC 4.2.1.11). Genes: eno (Msip34_0859, C6XC32)
  (2R)-2-phosphoglycerate = phosphoenolpyruvate + H2O [RHEA:10164]
Step 5 of 5: pyruvate kinase (EC 2.7.1.40). Genes: Msip34_0486 (C6X9B4)
  pyruvate + ATP = phosphoenolpyruvate + ADP + H(+) [RHEA:18157]
